# Base excision repair - Promethearchaeum syntrophicum
KEGG pathway psyt03410
Organism: Promethearchaeum syntrophicum (Prokaryotes > Archaea > Promethearchaeota > Promethearchaeum)
Projected from a reference pathway through KEGG orthologs, so not all of it need apply to this organism.
Class: Genetic Information Processing > Replication and repair

Genes
DSAG12_02295: hypothetical protein [K03660; EC 3.2.2.-, 4.2.99.18]
nth (DSAG12_01333): G/T mismatches repair enzyme [K10773; EC 3.2.2.-, 4.2.99.18]
DSAG12_03016: G/T mismatches repair enzyme [K03575; EC 3.2.2.31]
DSAG12_03051: G/T mismatches repair enzyme [K03575; EC 3.2.2.31]
pcn (DSAG12_03812): DNA polymerase sliding clamp [K04802]
fen_3 (DSAG12_03592): Flap endonuclease 1 [K04799; EC 3.1.-.-]
fen_1 (DSAG12_01527): Flap endonuclease 1 [K04799; EC 3.1.-.-]
fen_2 (DSAG12_02146): Flap endonuclease 1 [K04799; EC 3.1.-.-]
DSAG12_03177: 3-methyl-adenine DNA glycosylase I [K01246; EC 3.2.2.20]
DSAG12_00806: hypothetical protein [K21929; EC 3.2.2.27]
DSAG12_01413: exonuclease III [K01142; EC 3.1.11.2]
DSAG12_03655: endonuclease IV [K01151; EC 3.1.21.2]
DSAG12_00150: ssDNA exonuclease RecJ [K07462; EC 3.1.-.-]
DSAG12_00243: DHH family protein [K07462; EC 3.1.-.-]
DSAG12_00991: DHH family protein [K07462; EC 3.1.-.-]
